Organism: Spirodela polyrhiza
Source: MapMan bin assignment (MapMan store resource 545)

Subgroup 1 (42):
spipo18g0024600 spipo0g0078600 spipo4g0111500 spipo26g0011000 spipo0g0129900 spipo8g0044800 spipo11g0041100 spipo16g0022200 spipo29g0013700 spipo29g0004400 spipo3g0024500 spipo15g0039600 spipo2g0112100 spipo13g0014300 spipo8g0054900 spipo6g0055300 spipo9g0035200 spipo4g0008600 spipo9g0052500 spipo32g0007700 spipo3g0004200 spipo12g0039800 spipo2g0055800 spipo3g0017700 spipo4g0088300
spipo3g0094100 spipo8g0029700 spipo26g0021600 spipo14g0024100 spipo6g0032300 spipo29g0002200 spipo11g0011300 spipo15g0021000 spipo4g0071900 spipo6g0049900 spipo11g0044300 spipo13g0002500 spipo7g0034500 spipo28g0024500 spipo19g0011300 spipo21g0004000 spipo13g0007200

Subgroup 2 (2):
spipo12g0048800, spipo19g0007400

Subgroup 3 (3):
spipo21g0004000, spipo3g0080800, spipo8g0029700

TGA activity (10):
spipo12g0036200, spipo13g0002700, spipo15g0030500, spipo20g0029600, spipo22g0018400, spipo3g0021500, spipo3g0053800, spipo4g0018300, spipo6g0005500, spipo7g0035100

MapMan bin: RNA biosynthesis > transcriptional regulation > bZIP  transcription factor superfamily
Identifier: 15.5.4
Parent bin: RNA biosynthesis > transcriptional regulation
Child terms with annotated genes: RNA biosynthesis > transcriptional regulation > bZIP  transcription factor superfamily > transcription factor (bZIP) (42); RNA biosynthesis > transcriptional regulation > bZIP  transcription factor superfamily > transcription factor (DOG) (2); RNA biosynthesis > transcriptional regulation > bZIP  transcription factor superfamily > transcription factor (HY5) (3); RNA biosynthesis > transcriptional regulation > bZIP  transcription factor superfamily > TGA transcription factor activity (10)
